One subsystem of EMBL GEMs Acholeplasma laidlawii PG 8A, a genome-scale metabolic model of Acholeplasma laidlawii PG 8A: 3 reactions and 1 gene.
The model file names no subsystems; reactions are grouped by the subsystem or pathway that their identifiers have in BiGG, VMH, KEGG or MetaCyc, so a group may be only a fragment of its pathway.

1. Glycine hydroxymethyltransferase, reversible, EC 2.1.2.1
   L-Serine + 5,6,7,8-Tetrahydrofolate <-> Glycine + H2O + 5,10-Methylenetetrahydrofolate  (cytosol)
   Genes: WP_012242020.1

2. Glycine C-acetyltransferase, EC 2.3.1.37
   Acetyl-CoA + Glycine <-> L-2-Amino-3-oxobutanoate + CoA  (cytosol)

3. Glycerate kinase, EC 2.7.1.31
   ATP + (R)-Glycerate -> D-Glycerate 2-phosphate + ADP + H+  (cytosol)

Subsystem: Glycine and Serine Metabolism